Lipid IV(A) biosynthesis in Loktanella atrilutea

Class: Glycolipid biosynthesis. Proteins placed by automatic annotation (unreviewed entries).

Sub-pathway: lipid IV(A) from (3R)-3-hydroxytetradecanoyl-[acyl-carrier-protein] and UDP-N-acetyl-alpha-D-glucosamine
Step 1 of 6: acyl-[acyl-carrier-protein]--UDP-N-acetylglucosamine O-acyltransferase (EC 2.3.1.129). Genes: lpxA (SAMN05444339_101435, A0A1M4TPC5)
  a (3R)-hydroxyacyl-[ACP] + UDP-N-acetyl-alpha-D-glucosamine = a UDP-3-O-[(3R)-3-hydroxyacyl]-N-acetyl-alpha-D-glucosamine + holo-[ACP] [RHEA:67812]
Step 2 of 6: UDP-3-O-acyl-N-acetylglucosamine deacetylase (EC 3.5.1.108). Genes: lpxC (SAMN05444339_105265, A0A1M5B6R2)
  a UDP-3-O-[(3R)-3-hydroxyacyl]-N-acetyl-alpha-D-glucosamine + H2O = a UDP-3-O-[(3R)-3-hydroxyacyl]-alpha-D-glucosamine + acetate [RHEA:67816]
Step 6 of 6: tetraacyldisaccharide 4'-kinase (EC 2.7.1.130). Genes: lpxK (SAMN05444339_103340, A0A1M4Z2I8)
  a lipid A disaccharide + ATP = a lipid IVA + ADP + H(+) [RHEA:67840]
